Organism: Solanum tuberosum
Source: MapMan bin assignment (PLAZA 5.0)

Genes assigned to this bin (1):
- LOC102592172 (protein TIME FOR COFFEE)

MapMan bin: Multi-process regulation > circadian clock system > circadian clock regulator (TIC)
Identifier: 27.1.7
Parent bin: Multi-process regulation > circadian clock system
